Organism: Daucus carota
Source: MapMan bin assignment (PLAZA 5.0)

Genes assigned to this bin (2):
- DCAR_023344
- DCAR_002631

MapMan bin: RNA biosynthesis > RNA polymerase II-dependent transcription > transcription co-activation > TAF module shared with SAGA/TFIId complexes > component TAF9
Identifier: 15.3.4.1.3
Parent bin: RNA biosynthesis > RNA polymerase II-dependent transcription > transcription co-activation > TAF module shared with SAGA/TFIId complexes
